L-valine biosynthesis in Bacteroides graminisolvens DSM 19988 = JCM 15093

Class: Amino-acid biosynthesis. Proteins placed by automatic annotation (unreviewed entries).

Sub-pathway: L-valine from pyruvate
Step 1 of 4: acetolactate synthase (EC 2.2.1.6). Genes: JCM15093_3203 (A0A069D4V2), JCM15093_3202 (A0A069D678)
  2 pyruvate + H(+) = (2S)-2-acetolactate + CO2 [RHEA:25249]
Step 3 of 4: dihydroxy-acid dehydratase (EC 4.2.1.9). Genes: ilvD (JCM15093_3204, A0A069DC69)
  (2R,3R)-2,3-dihydroxy-3-methylpentanoate = (S)-3-methyl-2-oxopentanoate + H2O [RHEA:27694]
  (2R)-2,3-dihydroxy-3-methylbutanoate = 3-methyl-2-oxobutanoate + H2O [RHEA:24809]
Step 4 of 4: branched-chain-amino-acid transaminase (EC 2.6.1.42). Genes: JCM15093_2059 (A0A069D9F3)
  L-leucine + 2-oxoglutarate = 4-methyl-2-oxopentanoate + L-glutamate [RHEA:18321]
  L-valine + 2-oxoglutarate = 3-methyl-2-oxobutanoate + L-glutamate [RHEA:24813]
  L-isoleucine + 2-oxoglutarate = (S)-3-methyl-2-oxopentanoate + L-glutamate [RHEA:24801]

Not placed at a step:
Other members. Genes: JCM15093_3200 (A0A069D6E4)
